Organism: Variovorax guangxiensis. Proteins placed by automatic annotation (unreviewed entries).

Sub-pathway: L-cysteine from L-serine
Step 1 of 2: serine O-acetyltransferase (EC 2.3.1.30). Genes: GGD71_001492 (A0A840FKS3)
  L-serine + acetyl-CoA = O-acetyl-L-serine + CoA [RHEA:24560]
Step 2 of 2: cysteine synthase (EC 2.5.1.47). Genes: GGD71_000183 (A0A3S0ZMK1), GGD71_000712 (A0A433MM81), cysM (EAH82_16145, A0A502DKG0), cysK (EAH82_08010, A0A502DTI4)
  O-acetyl-L-serine + hydrogen sulfide = L-cysteine + acetate [RHEA:14829]

Pathway: L-cysteine biosynthesis (amino-acid biosynthesis) in Variovorax guangxiensis.
